Pathway: Glycolysis / Gluconeogenesis - Aquihabitans sp. G128
KEGG pathway aqz00010
Organism: Aquihabitans sp. G128 (Prokaryotes > Bacteria > Actinomycetota > Aquihabitans)
Derived from the reference map by orthology, which does not show that the pathway is active here.
Class: Metabolism > Carbohydrate metabolism

Glycolysis is the process of converting glucose into pyruvate and generating small amounts of ATP (energy) and NADH (reducing power). It is a central pathway that produces important precursor metabolites: six-carbon compounds of glucose-6P and fructose-6P and three-carbon compounds of glycerone-P, glyceraldehyde-3P, glycerate-3P, phosphoenolpyruvate, and pyruvate. Acetyl-CoA, another important precursor metabolite, is produced by oxidative decarboxylation of pyruvate. When the enzyme genes of this pathway are examined in completely sequenced genomes, the reaction steps of three-carbon compounds from glycerone-P to pyruvate form a conserved core module, which is found in almost all organisms and which sometimes contains operon structures in bacterial genomes. Gluconeogenesis is a synthesis pathway of glucose from noncarbohydrate precursors. It is essentially a reversal of glycolysis with minor variations of alternative paths.

## Glycolysis, core module involving three-carbon compounds (module M00002, complete in this genome)
1) Glycerone phosphate <=> D-Glyceraldehyde 3-phosphate. D-Glyceraldehyde 3-phosphate <=> Glycerone phosphate (R01015, EC 5.3.1.1). Catalysed by triosephosphate isomerase (TIM): tpiA (KSP35_02410).
2) D-Glyceraldehyde 3-phosphate <=> 3-Phospho-D-glyceroyl phosphate. D-Glyceraldehyde 3-phosphate + Orthophosphate + NAD+ <=> 3-Phospho-D-glyceroyl phosphate + NADH + H+ (R01061, EC 1.2.1.12). Catalysed by glyceraldehyde 3-phosphate dehydrogenase (phosphorylating): gap (KSP35_02400).
3) 3-Phospho-D-glyceroyl phosphate <=> 3-Phospho-D-glycerate. ATP + 3-Phospho-D-glycerate <=> ADP + 3-Phospho-D-glyceroyl phosphate (R01512, EC 2.7.2.3). Catalysed by phosphoglycerate kinase: KSP35_02405.
4) 3-Phospho-D-glycerate <=> 2-Phospho-D-glycerate. 2-Phospho-D-glycerate <=> 3-Phospho-D-glycerate (R01518, EC 5.4.2.11). Catalysed by 2,3-bisphosphoglycerate-dependent phosphoglycerate mutase: gpmA (KSP35_16290); 2,3-bisphosphoglycerate-dependent phosphoglycerate mutase: KSP35_04515, KSP35_19115.
5) 2-Phospho-D-glycerate <=> Phosphoenolpyruvate. 2-Phospho-D-glycerate <=> Phosphoenolpyruvate + H2O (R00658, EC 4.2.1.11). Catalysed by enolase 1/2/3: eno (KSP35_22340).
6) Phosphoenolpyruvate => Pyruvate. ATP + Pyruvate <=> ADP + Phosphoenolpyruvate (R00200, EC 2.7.1.40). Catalysed by pyruvate kinase: pyk (KSP35_01060).

## Pyruvate oxidation, pyruvate => acetyl-CoA (module M00307, complete in this genome)
1) Pyruvate + Thiamin diphosphate => 2-(alpha-Hydroxyethyl)thiamine diphosphate. Pyruvate + Thiamin diphosphate <=> 2-(alpha-Hydroxyethyl)thiamine diphosphate + CO2 (R00014, EC 1.2.4.1). Catalysed by pyruvate dehydrogenase E1 component: aceE (KSP35_00165).
2) 2-(alpha-Hydroxyethyl)thiamine diphosphate + Enzyme N6-(lipoyl)lysine <=> [Dihydrolipoyllysine-residue acetyltransferase] S-acetyldihydrolipoyllysine + Thiamin diphosphate (R03270, EC 1.2.4.1). Catalysed by pyruvate dehydrogenase E1 component: aceE.
3) [Dihydrolipoyllysine-residue acetyltransferase] S-acetyldihydrolipoyllysine <=> Acetyl-CoA + Enzyme N6-(dihydrolipoyl)lysine. Acetyl-CoA + Enzyme N6-(dihydrolipoyl)lysine <=> CoA + [Dihydrolipoyllysine-residue acetyltransferase] S-acetyldihydrolipoyllysine (R02569, EC 2.3.1.12). Catalysed by pyruvate dehydrogenase E2 component (dihydrolipoyllysine-residue acetyltransferase): sucB (KSP35_00310), KSP35_14395.
  Alternative to steps 1-3: Pyruvate => Acetyl-CoA. Pyruvate + CoA + NAD+ <=> Acetyl-CoA + CO2 + NADH + H+ (R00209, EC 1.2.1.104). Catalysed by pyruvate dehydrogenase E1 component: aceE; dihydrolipoyl dehydrogenase: lpdA (KSP35_00305); pyruvate dehydrogenase E2 component (dihydrolipoyllysine-residue acetyltransferase): sucB, KSP35_14395. Alternatively: 2 Reduced ferredoxin + Acetyl-CoA + CO2 + 2 H+ <=> 2 Oxidized ferredoxin + Pyruvate + CoA (R01196, EC 1.2.7.11). Catalysed by 2-oxoglutarate/2-oxoacid ferredoxin oxidoreductase subunit beta: KSP35_03710.
4) Enzyme N6-(dihydrolipoyl)lysine <=> Enzyme N6-(lipoyl)lysine. Enzyme N6-(dihydrolipoyl)lysine + NAD+ <=> Enzyme N6-(lipoyl)lysine + NADH + H+ (R07618, EC 1.8.1.4). Catalysed by dihydrolipoyl dehydrogenase: lpdA.

## Glycolysis (Embden-Meyerhof pathway), glucose => pyruvate (module M00001, partly present)
1) alpha-D-Glucose => alpha-D-Glucose 6-phosphate. ATP + alpha-D-Glucose <=> ADP + alpha-D-Glucose 6-phosphate (R01786, EC 2.7.1.2). Catalysed by glucokinase: KSP35_05615, KSP35_05730, KSP35_07070.
2) alpha-D-Glucose 6-phosphate <=> D-Fructose 6-phosphate (R13199, EC 5.3.1.9). Catalysed by glucose-6-phosphate isomerase: KSP35_17610; glucose/mannose-6-phosphate isomerase: KSP35_08515.
3) D-Fructose 6-phosphate => D-Fructose 1,6-bisphosphate. ATP + D-Fructose 6-phosphate <=> ADP + D-Fructose 1,6-bisphosphate (R00756, EC 2.7.1.11). Catalysed by ATP-dependent phosphofructokinase / diphosphate-dependent phosphofructokinase: KSP35_05680.
4) D-Fructose 1,6-bisphosphate <=> Glycerone phosphate + D-Glyceraldehyde 3-phosphate. Reaction R01068. No gene is listed for this step.
5) Glycerone phosphate <=> D-Glyceraldehyde 3-phosphate. Reaction R01015 (tpiA), as in step 1 of module M00002.
6) D-Glyceraldehyde 3-phosphate <=> 3-Phospho-D-glyceroyl phosphate. Reaction R01061 (gap), as in step 2 of module M00002.
7) 3-Phospho-D-glyceroyl phosphate <=> 3-Phospho-D-glycerate. Reaction R01512 (KSP35_02405), as in step 3 of module M00002.
8) 3-Phospho-D-glycerate <=> 2-Phospho-D-glycerate. Reaction R01518 (gpmA, KSP35_04515, KSP35_19115), as in step 4 of module M00002.
9) 2-Phospho-D-glycerate <=> Phosphoenolpyruvate. Reaction R00658 (eno), as in step 5 of module M00002.
10) Phosphoenolpyruvate => Pyruvate. Reaction R00200 (pyk), as in step 6 of module M00002.

## Gluconeogenesis, oxaloacetate => fructose-6P (module M00003, partly present)
1) Oxaloacetate => Phosphoenolpyruvate. GTP + Oxaloacetate <=> GDP + Phosphoenolpyruvate + CO2 (R00431, EC 4.1.1.32). Catalysed by phosphoenolpyruvate carboxykinase (GTP): KSP35_07680. Alternatively: ITP + Oxaloacetate <=> IDP + Phosphoenolpyruvate + CO2 (R00726, EC 4.1.1.32). Catalysed by phosphoenolpyruvate carboxykinase (GTP): KSP35_07680.
2) Phosphoenolpyruvate <=> 2-Phospho-D-glycerate. Reaction R00658 (eno), as in step 5 of module M00002.
3) 2-Phospho-D-glycerate <=> 3-Phospho-D-glycerate. Reaction R01518 (gpmA, KSP35_04515, KSP35_19115), as in step 4 of module M00002.
4) 3-Phospho-D-glycerate <=> 3-Phospho-D-glyceroyl phosphate. Reaction R01512 (KSP35_02405), as in step 3 of module M00002.
5) 3-Phospho-D-glyceroyl phosphate <=> D-Glyceraldehyde 3-phosphate. Reaction R01061 (gap), as in step 2 of module M00002.
6) D-Glyceraldehyde 3-phosphate <=> Glycerone phosphate. Reaction R01015 (tpiA), as in step 1 of module M00002.
7) Glycerone phosphate + D-Glyceraldehyde 3-phosphate <=> D-Fructose 1,6-bisphosphate. Reaction R01068. No gene is listed for this step.
8) D-Fructose 1,6-bisphosphate => D-Fructose 6-phosphate. D-Fructose 1,6-bisphosphate + H2O <=> D-Fructose 6-phosphate + Orthophosphate (R00762, EC 3.1.3.11). Catalysed by fructose-1,6-bisphosphatase II: glpX (KSP35_10420).

## Further reactions
  alpha-D-Glucose <=> beta-D-Glucose (R01602, EC 5.1.3.3). Catalysed by aldose 1-epimerase: KSP35_23130.
  beta-D-Glucose => beta-D-Glucose 6-phosphate. ATP + beta-D-Glucose <=> ADP + beta-D-Glucose 6-phosphate (R01600, EC 2.7.1.2). Catalysed by glucokinase: KSP35_05615, KSP35_05730, KSP35_07070.
  alpha-D-Glucose 6-phosphate <=> beta-D-Glucose 6-phosphate (R02739, EC 5.3.1.9). Catalysed by glucose-6-phosphate isomerase: KSP35_17610; glucose/mannose-6-phosphate isomerase: KSP35_08515.
  alpha-D-Glucose 6-phosphate <=> beta-D-Fructose 6-phosphate (R02740, EC 5.3.1.9). Catalysed by glucose-6-phosphate isomerase: KSP35_17610; glucose/mannose-6-phosphate isomerase: KSP35_08515.
  D-Fructose 6-phosphate <=> D-Fructose 1,6-bisphosphate. Diphosphate + D-Fructose 6-phosphate <=> Orthophosphate + D-Fructose 1,6-bisphosphate (R00764, EC 2.7.1.90). Catalysed by ATP-dependent phosphofructokinase / diphosphate-dependent phosphofructokinase: KSP35_05680.
  Acetate => Acetyl-CoA. ATP + Acetate + CoA <=> AMP + Diphosphate + Acetyl-CoA (R00235, EC 6.2.1.1). Catalysed by acetyl-CoA synthetase: acs (KSP35_18005), KSP35_22370.
  Acetaldehyde <=> Acetate. Acetaldehyde + NAD+ + H2O <=> Acetate + NADH + H+ (R00710, EC 1.2.1.3). Catalysed by aldehyde dehydrogenase (NAD+): KSP35_03555, KSP35_04395, KSP35_16605, KSP35_18955.
  Acetaldehyde <=> Acetate. Acetaldehyde + NADP+ + H2O <=> Acetate + NADPH + H+ (R00711, EC 1.2.1.-). Catalysed by aldehyde dehydrogenase: KSP35_00100, KSP35_23545.
  Ethanol <=> Acetaldehyde. Ethanol + NAD+ <=> Acetaldehyde + NADH + H+ (R00754, EC 1.1.1.1). Catalysed by S-(hydroxymethyl)glutathione dehydrogenase / alcohol dehydrogenase: KSP35_21860; alcohol dehydrogenase, propanol-preferring: KSP35_08205.
  D-Glucose 1-phosphate => alpha-D-Glucose. D-Glucose 1-phosphate + H2O <=> alpha-D-Glucose + Orthophosphate (R00947, EC 3.1.3.10). Catalysed by glucose-1-phosphatase: KSP35_09360, KSP35_20625.
  D-Glucose 1-phosphate <=> alpha-D-Glucose 6-phosphate (R00959, EC 5.4.2.2). Catalysed by phosphomannomutase / phosphoglucomutase: KSP35_03995.

## Modules complete in this genome
  Glycolysis, core module involving three-carbon compounds (M00002)
  Pyruvate oxidation, pyruvate => acetyl-CoA (M00307)
